Pathway: Fructose and mannose metabolism - Pseudomonas fuscovaginae
KEGG pathway pfuv00051
Organism: Pseudomonas fuscovaginae (Prokaryotes > Bacteria > other Gammaproteobacteria > Pseudomonas)
Projected from a reference pathway through KEGG orthologs, so not all of it need apply to this organism.
Only part of this genome's gene assignments is listed here.
Class: Metabolism > Carbohydrate metabolism

GDP-Man biosynthesis, Fru-6P => GDP-Man (module M01000, complete in this genome):
Step 1: D-Fructose 6-phosphate <=> D-Mannose 6-phosphate. Reaction R00772.
Step 2: D-Mannose 6-phosphate <=> D-Mannose 1-phosphate (R01818, EC 5.4.2.8). Catalysed by phosphomannomutase / phosphoglucomutase: algC (NLK61_14105).
Step 3: D-Mannose 1-phosphate => GDP-mannose. GTP + D-Mannose 1-phosphate <=> Diphosphate + GDP-mannose (R00885, EC 2.7.7.13). Catalysed by mannose-1-phosphate guanylyltransferase: NLK61_08940.

Further reactions:
D-Fructose 1,6-bisphosphate <=> D-Glyceraldehyde 3-phosphate. D-Fructose 1,6-bisphosphate <=> Glycerone phosphate + D-Glyceraldehyde 3-phosphate (R01068, EC 4.1.2.13). Catalysed by fructose-bisphosphate aldolase, class II: fba (NLK61_15735).
D-Glyceraldehyde 3-phosphate <=> Glycerone phosphate (R01015, EC 5.3.1.1). Catalysed by triosephosphate isomerase (TIM): tpiA (NLK61_17495).
D-Fructose 1-phosphate <=> Glycerone phosphate + D-Glyceraldehyde (R02568, EC 4.1.2.13). Catalysed by fructose-bisphosphate aldolase, class II: fba.
D-Fructose 1-phosphate => D-Fructose 1,6-bisphosphate. ATP + D-Fructose 1-phosphate <=> ADP + D-Fructose 1,6-bisphosphate (R13203, EC 2.7.1.56). Catalysed by 1-phosphofructokinase: pfkB (NLK61_08785).
GDP-D-mannuronate => (beta-D-Mannuronate)n. GDP-D-mannuronate + (beta-D-Mannuronate)n <=> (beta-D-Mannuronate)n + GDP (R08692, EC 2.4.1.33). Catalysed by mannuronan synthase: alg8 (NLK61_18725).
(beta-D-Mannuronate)n <=> (Alginate)n (R08693, EC 5.1.3.37). Catalysed by mannuronan 5-epimerase: algG (NLK61_18705).

Modules complete in this genome:
GDP-Man biosynthesis, Fru-6P => GDP-Man (M01000)
